Pectin degradation in Paucilactobacillus suebicus DSM 5007 = KCTC 3549

Class: Glycan metabolism. Proteins placed by automatic annotation (unreviewed entries).

Sub-pathway: 2-dehydro-3-deoxy-D-gluconate from pectin
Step 4 of 5: 5-dehydro-4-deoxy-D-glucuronate isomerase (EC 5.3.1.17). Genes: kduI (FD16_GL001946, A0A0R1W4M6)
  5-dehydro-4-deoxy-D-glucuronate = 3-deoxy-D-glycero-2,5-hexodiulosonate [RHEA:23896]
